Corynebacterium pseudotuberculosis PA01
=======================================

Carbohydrate-active enzymes of this genome, by CAZy family (locus or protein name [GenBank protein]).
Taxonomy ID: 1719
Lineage: cellular organisms; Bacteria; Bacillati; Actinomycetota; Actinomycetes; Mycobacteriales; Corynebacteriaceae; Corynebacterium
Glycoside Hydrolases (GH) in 18 proteins; GlycosylTransferases (GT) in 24 proteins; Carbohydrate Esterases (CE) in 5 proteins; Carbohydrate-Binding Modules (CBM) in 3 proteins

GH3 (1): CpPA01_1855 [ALR34511.1]
GH13 (2): CpPA01_0823 (GlgE) [ALR33487.1]; CpPA01_0043 (MalL) [ALR32714.1]
GH15 (1): CpPA01_1943 [ALR34598.1]
GH18 (1): CpPA01_1815 [ALR34471.1]
GH25 (1): CpPA01_0061 [ALR32732.1]
GH32 (1): CpPA01_0752 (ScrB) [ALR33416.1]
GH33 (1): CpPA01_0371 (NanH) [ALR33038.1]
GH76 (1): CpPA01_1784 [ALR34440.1]
GH77 (1): CpPA01_1478 (MalQ) [ALR34138.1]
GH183 (1): CpPA01_0182 [ALR32852.1]
GHnc (4): CpPA01_0650 (RpfB) [ALR33314.1]; CpPA01_0680 (LpqU) [ALR33344.1]; CpPA01_0569 (RpfA) [ALR33233.1]; CpPA01_0588 [ALR33252.1]
GT2 (4): CpPA01_0484 (WbbL) [ALR33149.1]; CpPA01_0973 (Ppm1) [ALR33636.1]; CpPA01_0104 [ALR32775.1]; CpPA01_1881 (GlfT) [ALR34537.1]
GT4 (6): CpPA01_1136 (PimA) [ALR33798.1]; CpPA01_0245 (MshA) [ALR32915.1]; CpPA01_1860 [ALR34516.1]; CpPA01_0286 [ALR32956.1]; CpPA01_1364 (Pimb') [ALR34025.1]; CpPA01_0754 (GlgA) [ALR33418.1]
GT20 (1): CpPA01_1676 (OtsA) [ALR34333.1]
GT28 (1): CpPA01_1341 (MurG) [ALR34002.1]
GT35 (1): CpPA01_1296 (GlgP) [ALR33957.1]
GT39 (1): CpPA01_0644 [ALR33308.1]
GT51 (2): CpPA01_1950 (PbpC) [ALR34605.1]; CpPA01_0190 (Pbpb1) [ALR32860.1]
GT53 (1): CpPA01_0095 (EmbB) [ALR32766.1]
GT81 (1): CpPA01_0748 [ALR33412.1]
GT85 (1): CpPA01_0096 (AftA) [ALR32767.1]
GT87 (2): CpPA01_1740 [ALR34397.1]; CpPA01_1919 [ALR34574.1]
GT89 (1): CpPA01_1878 [ALR34534.1]
GT119 (2): CpPA01_1342 (FtsW) [ALR34003.1]; CpPA01_0032 (RodA) [ALR32703.1]
CE1 (2): CpPA01_1875 (CmtC) [ALR34531.1]; CpPA01_1877 (CmtB) [ALR34533.1]
CE9 (1): CpPA01_1972 (NagA) [ALR34627.1]
CE14 (2): CpPA01_0735 (MshB) [ALR33399.1]; CpPA01_0690 (McA) [ALR33354.1]
CBM48+GH13 (3): CpPA01_0822 (GlgB) [ALR33486.1]; CpPA01_0671 (PulA) [ALR33335.1]; CpPA01_1316 (GlgX) [ALR33977.1]